# Protein translocation > nucleus > nuclear pore complex (NPC) > outer ring > scaffold nucleoporin (RAE1)

Organism: Physcomitrium patens
Source: MapMan bin assignment (MapMan store resource 542)

Genes assigned to this bin (1):
- pp3c18_21020v3.1

Identifier: 23.5.1.1.9
Parent bin: Protein translocation > nucleus > nuclear pore complex (NPC) > outer ring
